Organism: Tripterygium wilfordii
Source: MapMan bin assignment (PLAZA 5.0)

Subcomplex (3):
TWI38G0530 TWI14G1279 TWI09G0473

NSE1-NSE3-NSE4 subcomplex (6):
TWI60G1012 TWI31G0083 TWI79G1618 TWI34G1978 TWI23G1270 TWI56G0923

NSE5-NSE6 subcomplex (2):
TWI63G1355, TWI75G1238

MapMan bin: DNA damage response > homologous recombination repair (HR) > Smc5-Smc6 complex
Identifier: 14.3.6
Parent bin: DNA damage response > homologous recombination repair (HR)
Child terms with annotated genes: DNA damage response > homologous recombination repair (HR) > Smc5-Smc6 complex > NSE2-SMC5-SMC6 subcomplex (3); DNA damage response > homologous recombination repair (HR) > Smc5-Smc6 complex > NSE1-NSE3-NSE4 subcomplex (6); DNA damage response > homologous recombination repair (HR) > Smc5-Smc6 complex > NSE5-NSE6 subcomplex (2)
